Organism: Orenia metallireducens. Proteins placed by automatic annotation (unreviewed entries).

Member: purine-nucleoside phosphorylase (EC 2.4.2.1). Genes: U472_05795 (A0A1C0AAV2), SAMN06265827_12159 (A0A285HQA8)
  a purine 2'-deoxy-D-ribonucleoside + phosphate = a purine nucleobase + 2-deoxy-alpha-D-ribose 1-phosphate [RHEA:36431]

Pathway: purine nucleoside salvage (purine metabolism) in Orenia metallireducens.
